Pathway: Carotenoid biosynthesis - Corynebacterium glaucum
KEGG pathway cgv00906
Organism: Corynebacterium glaucum (Prokaryotes > Bacteria > Actinomycetota > Corynebacterium)
The steps and any description are KEGG's general ones. This genome's genes are matched to them by orthology.
Class: Metabolism > Metabolism of terpenoids and polyketides

Reactions:
* Geranylgeranyl diphosphate => Prephytoene diphosphate. 2 Geranylgeranyl diphosphate <=> Diphosphate + Prephytoene diphosphate (R02065, EC 2.5.1.32). Catalysed by 15-cis-phytoene synthase: crtB (CGLAU_04270).
* Prephytoene diphosphate => 15-cis-Phytoene. Prephytoene diphosphate <=> Diphosphate + 15-cis-Phytoene (R04218, EC 2.5.1.32). Catalysed by 15-cis-phytoene synthase: crtB.
* Prephytoene diphosphate => 15-cis-Phytoene. Prephytoene diphosphate <=> all-trans-Phytoene + Diphosphate (R07270, EC 2.5.1.32). Catalysed by 15-cis-phytoene synthase: crtB.
